RALBP1: predicted functional interactions
Reactome functional interaction network. Organism: Homo sapiens.

- RALBP1 has a predicted functional interaction (classifier score) with ARHGAP42 (0.89), RAF1 (0.88), RALA (0.95), RALB (0.93), REPS2 (0.90), STARD13 (0.89).